Folate metabolism in Pasteurella caecimuris NM44 TS2 9
Subsystem of AGORA2 Pasteurella caecimuris NM44 TS2 9, a genome-scale metabolic model of Pasteurella caecimuris NM44 TS2 9, version 2.01. It holds 21 reactions and 17 genes.
Reactions are grouped by the subsystem they have in other AGORA2 strains.

reaction | equation | compartment | EC | gene rule | PMID
4-amino-4-deoxychorismate synthase | chorismate + L-glutamine => 4-amino-4-deoxychorismate + L-glutamate | cytoplasm | 2.6.1.85 | Pasteurella_caecimuris_NM44_TS2_9__.RAST.CDS.1054 or Pasteurella_caecimuris_NM44_TS2_9__.RAST.CDS.761 or Pasteurella_caecimuris_NM44_TS2_9__.RAST.CDS.1055 | -
4-aminobenzoate synthase | 4-amino-4-deoxychorismate => 4-Aminobenzoate + H+ + Pyruvate | cytoplasm | 4.1.3.38 | Pasteurella_caecimuris_NM44_TS2_9__.RAST.CDS.1056 | -
dihydropteroate synthase | 2-Amino-4-hydroxy-6-hydroxymethyl-7,8-dihydropteridine + 4-Aminobenzoate => Dihydropteroate + H2O | cytoplasm | 2.5.1.15 | Pasteurella_caecimuris_NM44_TS2_9__.RAST.CDS.787 | -
dihydrofolate synthase | ATP + Dihydropteroate + L-glutamate => ADP + 7,8-Dihydrofolate + H+ + phosphate | cytoplasm | 6.3.2.12 | Pasteurella_caecimuris_NM44_TS2_9__.RAST.CDS.2382 and Pasteurella_caecimuris_NM44_TS2_9__.RAST.CDS.2382 | -
dihydrofolate reductase | 7,8-Dihydrofolate + NADP+ <=> Folate + NADPH | cytoplasm | 1.5.1.3 | Pasteurella_caecimuris_NM44_TS2_9__.RAST.CDS.2102 | -
Dihydrofolate Reductase | 7,8-Dihydrofolate + H+ + NADPH <=> NADP+ + 5,6,7,8-Tetrahydrofolate | cytoplasm | 1.5.1.3 | Pasteurella_caecimuris_NM44_TS2_9__.RAST.CDS.2102 | -
TetrahydrofolateL-glutamate gamma-ligase (ADP-forming) | ATP + L-glutamate + 5,6,7,8-Tetrahydrofolate => ADP + H+ + phosphate + Tetrahydrofolyl-[Glu](2) | cytoplasm | 6.3.2.17 | Pasteurella_caecimuris_NM44_TS2_9__.RAST.CDS.2382 and Pasteurella_caecimuris_NM44_TS2_9__.RAST.CDS.2382 | -
dihydropteroate synthase | 2-Amino-4-hydroxy-6-hydroxymethyl-7,8-dihydropteridine diphosphate + 4-Aminobenzoate => Dihydropteroate + Diphosphate | cytoplasm | 2.5.1.15 | Pasteurella_caecimuris_NM44_TS2_9__.RAST.CDS.787 | -
Folylpolyglutamate Synthetase (10Fthf) | 10-Formyltetrahydrofolate + ATP + 4 L-glutamate => 10-formyltetrahydrofolate-[Glu](5) + ADP + 3 H2O + H+ + phosphate | cytoplasm | 6.3.2.17 | Pasteurella_caecimuris_NM44_TS2_9__.RAST.CDS.2382 and Pasteurella_caecimuris_NM44_TS2_9__.RAST.CDS.2382 | -
alkaline phosphatase (Dihydroneopterin) | 7,8-dihydroneopterin 3-triphosphate(4-) + 3 H2O => Dihydroneopterin + 2 H+ + 3 phosphate | cytoplasm | 3.1.3.1 | Pasteurella_caecimuris_NM44_TS2_9__.RAST.CDS.88 or Pasteurella_caecimuris_NM44_TS2_9__.RAST.CDS.1238 or Pasteurella_caecimuris_NM44_TS2_9__.RAST.CDS.2124 | -
dihydroneopterin aldolase | Dihydroneopterin => 2-Amino-4-hydroxy-6-hydroxymethyl-7,8-dihydropteridine + glycolaldehyde | cytoplasm | 4.1.2.25 | Pasteurella_caecimuris_NM44_TS2_9__.RAST.CDS.1351 | -
2-amino-4-hydroxy-6-hydroxymethyldihydropteridine diphosphokinase | 2-Amino-4-hydroxy-6-hydroxymethyl-7,8-dihydropteridine + ATP => 2-Amino-4-hydroxy-6-hydroxymethyl-7,8-dihydropteridine diphosphate + AMP + H+ | cytoplasm | 2.7.6.3 | Pasteurella_caecimuris_NM44_TS2_9__.RAST.CDS.1669 | -
5-Formethyltetrahydrofolate Cyclo-Ligase | 5-formyltetrahydrofolate(2-) + ATP => ADP + 5,10-Methenyltetrahydrofolate + phosphate | cytoplasm | 6.3.3.2 | Pasteurella_caecimuris_NM44_TS2_9__.RAST.CDS.2104 | -
Methenyltetrahydrofolate Cyclohydrolase | H2O + 5,10-Methenyltetrahydrofolate <=> 10-Formyltetrahydrofolate + H+ | cytoplasm | 3.5.4.9 | Pasteurella_caecimuris_NM44_TS2_9__.RAST.CDS.1362 and Pasteurella_caecimuris_NM44_TS2_9__.RAST.CDS.1362 | -
formyltetrahydrofolate deformylase | 10-Formyltetrahydrofolate + H2O => Formate + H+ + 5,6,7,8-Tetrahydrofolate | cytoplasm | 3.5.1.10 | Pasteurella_caecimuris_NM44_TS2_9__.RAST.CDS.984 | -
Methylenetetrahydrofolate Dehydrogenase (NADP) | 5,10-Methylenetetrahydrofolate + NADP+ <=> 5,10-Methenyltetrahydrofolate + NADPH | cytoplasm | 1.5.1.5 | Pasteurella_caecimuris_NM44_TS2_9__.RAST.CDS.1362 and Pasteurella_caecimuris_NM44_TS2_9__.RAST.CDS.1362 | -
methylenetetrahydrofolate reductase NADPH2 | 5-Methyltetrahydrofolate + NADP+ <=> 2 H+ + 5,10-Methylenetetrahydrofolate + NADPH | cytoplasm | 1.5.1.20 | Pasteurella_caecimuris_NM44_TS2_9__.RAST.CDS.772 | -
GTP 7, 8-8, 9-Dihydrolase | GTP + H2O => Formamidopyrimidine nucleoside triphosphate | cytoplasm | 3.5.4.16 | Pasteurella_caecimuris_NM44_TS2_9__.RAST.CDS.1031 | -
Formamidopyrimidine Nucleoside Triphosphate 7, 8-8, 9-Dihydrolase | Formamidopyrimidine nucleoside triphosphate + H2O => 2,5-Diaminopyrimidine nucleoside triphosphate + Formate + H+ | cytoplasm | 3.5.4.16 | Pasteurella_caecimuris_NM44_TS2_9__.RAST.CDS.1031 | -
GTP 7, 8-8, 9-Dihydrolase | 2,5-Diaminopyrimidine nucleoside triphosphate => 2,5-Diamino-6-(5-triphosphoryl-3,4-trihydroxy-2-oxopentyl)- amino-4-oxopyrimidine | cytoplasm | 3.5.4.16 | Pasteurella_caecimuris_NM44_TS2_9__.RAST.CDS.1031 | -
2-Amino-4-Hydroxy-6- (Erythro-1, 2, 3-Trihydroxypropyl) Dihydropteridine Triphosphate 7, 8-8, 9-Dihydrolase | 7,8-dihydroneopterin 3-triphosphate(4-) + H2O => 2,5-Diamino-6-(5-triphosphoryl-3,4-trihydroxy-2-oxopentyl)- amino-4-oxopyrimidine | cytoplasm | 3.5.4.16 | Pasteurella_caecimuris_NM44_TS2_9__.RAST.CDS.1031 | -

Genes: Pasteurella_caecimuris_NM44_TS2_9__.RAST.CDS.1056, Pasteurella_caecimuris_NM44_TS2_9__.RAST.CDS.1054, Pasteurella_caecimuris_NM44_TS2_9__.RAST.CDS.761, Pasteurella_caecimuris_NM44_TS2_9__.RAST.CDS.1055, Pasteurella_caecimuris_NM44_TS2_9__.RAST.CDS.88, Pasteurella_caecimuris_NM44_TS2_9__.RAST.CDS.1238, Pasteurella_caecimuris_NM44_TS2_9__.RAST.CDS.2124, Pasteurella_caecimuris_NM44_TS2_9__.RAST.CDS.2102, Pasteurella_caecimuris_NM44_TS2_9__.RAST.CDS.2382, Pasteurella_caecimuris_NM44_TS2_9__.RAST.CDS.1351, Pasteurella_caecimuris_NM44_TS2_9__.RAST.CDS.787, Pasteurella_caecimuris_NM44_TS2_9__.RAST.CDS.2104, Pasteurella_caecimuris_NM44_TS2_9__.RAST.CDS.984, Pasteurella_caecimuris_NM44_TS2_9__.RAST.CDS.1669, Pasteurella_caecimuris_NM44_TS2_9__.RAST.CDS.772, Pasteurella_caecimuris_NM44_TS2_9__.RAST.CDS.1362, Pasteurella_caecimuris_NM44_TS2_9__.RAST.CDS.1031